A KEGG organism pathway
Organism: Acidithiobacillus ferrivorans (Prokaryotes > Bacteria > other Pseudomonadota > Acidithiobacillus)
Projected from a reference pathway through KEGG orthologs, so not all of it need apply to this organism.

## Reaction sequence 1
1. L-Glutamate => L-Glutamyl-tRNA(Glu). tRNA(Glu) + L-Glutamate + ATP <=> L-Glutamyl-tRNA(Glu) + Diphosphate + AMP (R05578, EC 6.1.1.17). Catalysed by glutamyl-tRNA synthetase: Acife_0625.
2. L-Glutamyl-tRNA(Glu) => (S)-4-Amino-5-oxopentanoate. L-Glutamyl-tRNA(Glu) + NADPH + H+ <=> (S)-4-Amino-5-oxopentanoate + tRNA(Glu) + NADP+ (R04109, EC 1.2.1.70). Catalysed by glutamyl-tRNA reductase: Acife_0548.
3. (S)-4-Amino-5-oxopentanoate => 5-Aminolevulinate. 5-Aminolevulinate <=> (S)-4-Amino-5-oxopentanoate (R02272, EC 5.4.3.8). Catalysed by glutamate-1-semialdehyde 2,1-aminomutase: Acife_3261.
4. 5-Aminolevulinate => Porphobilinogen. 2 5-Aminolevulinate <=> Porphobilinogen + 2 H2O (R00036, EC 4.2.1.24). Catalysed by porphobilinogen synthase: Acife_3256.
5. Porphobilinogen => Hydroxymethylbilane. 4 Porphobilinogen + H2O <=> Hydroxymethylbilane + 4 Ammonia (R00084, EC 2.5.1.61). Catalysed by hydroxymethylbilane synthase: Acife_3258.
6. Hydroxymethylbilane => Uroporphyrinogen III. Hydroxymethylbilane <=> Uroporphyrinogen III + H2O (R03165, EC 4.2.1.75). Catalysed by uroporphyrinogen-III synthase: Acife_3257.
7. Uroporphyrinogen III => Coproporphyrinogen III. Uroporphyrinogen III <=> Coproporphyrinogen III + 4 CO2 (R03197, EC 4.1.1.37). Catalysed by uroporphyrinogen decarboxylase: Acife_2169.
8. Coproporphyrinogen III => Protoporphyrinogen IX. Coproporphyrinogen III + Oxygen <=> Protoporphyrinogen IX + 2 CO2 + 2 H2O (R03220, EC 1.3.3.3). Catalysed by coproporphyrinogen III oxidase: Acife_1069. Alternatively: Coproporphyrinogen III + 2 S-Adenosyl-L-methionine <=> Protoporphyrinogen IX + 2 CO2 + 2 L-Methionine + 2 5'-Deoxyadenosine (R06895, EC 1.3.98.3). Catalysed by oxygen-independent coproporphyrinogen III oxidase: Acife_0072.
9. Protoporphyrinogen IX => Protoporphyrin. Protoporphyrinogen IX + 3 Oxygen <=> Protoporphyrin + 3 Hydrogen peroxide (R03222, EC 1.3.3.4). Catalysed by protoporphyrinogen/coproporphyrinogen III oxidase: Acife_2218.
10. Protoporphyrin => Heme. Protoporphyrin + Fe2+ <=> Heme + 2 H+ (R00310, EC 4.98.1.1). Catalysed by protoporphyrin/coproporphyrin ferrochelatase: Acife_2865.

## Reaction sequence 2 (genes listed for only part of it)
1. L-Glutamyl-tRNA(Glu) => (S)-4-Amino-5-oxopentanoate. Reaction R04109 (Acife_0548), as in step 2 of reaction sequence 1.
2. (S)-4-Amino-5-oxopentanoate => 5-Aminolevulinate. Reaction R02272 (Acife_3261), as in step 3 of reaction sequence 1.
3. 5-Aminolevulinate => Porphobilinogen. Reaction R00036 (Acife_3256), as in step 4 of reaction sequence 1.
4. Porphobilinogen => Hydroxymethylbilane. Reaction R00084 (Acife_3258), as in step 5 of reaction sequence 1.
5. Hydroxymethylbilane => Uroporphyrinogen III. Reaction R03165 (Acife_3257), as in step 6 of reaction sequence 1.
6. Uroporphyrinogen III => Coproporphyrinogen III. Reaction R03197 (Acife_2169), as in step 7 of reaction sequence 1.
7. Coproporphyrinogen III => Coproporphyrin III. Coproporphyrinogen III + 3 Oxygen <=> Coproporphyrin III + 3 Hydrogen peroxide (R04178, EC 1.3.3.15). Catalysed by protoporphyrinogen/coproporphyrinogen III oxidase: Acife_2218.
8. Coproporphyrin III => Fe-coproporphyrin III. Fe-coproporphyrin III + 2 H+ <=> Coproporphyrin III + Fe2+ (R11329, EC 4.99.1.9). Catalysed by protoporphyrin/coproporphyrin ferrochelatase: Acife_2865.
9. Fe-coproporphyrin III => Heme. Reaction R11522. No gene is listed for this step.

## Further reactions
* Uroporphyrinogen III => Precorrin 2. 2 S-Adenosyl-L-methionine + Uroporphyrinogen III <=> 2 S-Adenosyl-L-homocysteine + Precorrin 2 (R03194, EC 2.1.1.107). Catalysed by uroporphyrin-III C-methyltransferase: Acife_2080, Acife_2630.
* Sirohydrochlorin => Cobalt-sirohydrochlorin. Sirohydrochlorin + Cobalt ion <=> Cobalt-sirohydrochlorin + 2 H+ (R05807, EC 4.99.1.3). Catalysed by sirohydrochlorin cobaltochelatase: Acife_2081.
* Hydrogenobyrinate a,c diamide => Cob(II)yrinate a,c diamide. Hydrogenobyrinate a,c diamide + Cobalt ion + ATP + H2O <=> Cob(II)yrinate a,c diamide + Orthophosphate + ADP + H+ (R05227, EC 6.6.1.2). Catalysed by cobaltochelatase CobS: Acife_2993.
* Uroporphyrinogen I => Coproporphyrinogen I. Uroporphyrinogen I <=> Coproporphyrinogen I + 4 CO2 (R04972, EC 4.1.1.37). Catalysed by uroporphyrinogen decarboxylase: Acife_2169.
* Fe2+ => Fe3+. Oxygen + 4 Fe2+ + 4 H+ <=> 4 Fe3+ + 2 H2O (R00078, EC 1.16.3.1). Catalysed by bacterioferritin: Acife_3137.
* Heme => Heme O. Heme + H2O + trans,trans-Farnesyl diphosphate <=> Heme O + Diphosphate (R07411, EC 2.5.1.141). Catalysed by heme o synthase: Acife_1020, Acife_1862.
* Heme => Biliverdin-IX-delta + Fe2+. Heme + 3 Reduced acceptor + 3 Oxygen <=> Biliverdin-IX-delta + CO + Fe2+ + 3 Acceptor + 3 H2O (R11816, EC 1.14.99.58). Catalysed by heme oxygenase (biliverdin-IX-beta and delta-forming): Acife_0354, Acife_2243.
* Heme => Biliverdin-IX-beta + Fe2+. Heme + 3 Reduced acceptor + 3 Oxygen <=> Biliverdin-IX-beta + CO + Fe2+ + 3 Acceptor + 3 H2O (R11817, EC 1.14.99.58). Catalysed by heme oxygenase (biliverdin-IX-beta and delta-forming): Acife_0354, Acife_2243.

The pathway described above: Porphyrin metabolism - Acidithiobacillus ferrivorans
KEGG pathway afi00860
Class: Metabolism > Metabolism of cofactors and vitamins

## Modules complete in this genome
* Heme biosynthesis, plants and bacteria, glutamate => heme (M00121)
